Organism: Carpinus fangiana
Source: MapMan bin assignment (PLAZA 5.0)

Sulfate (10):
Cfa000210, Cfa004128, Cfa004663, Cfa008426, Cfa009782, Cfa013932, Cfa016445, Cfa020324, Cfa022271, Cfa026598

Sulfite detoxification (1):
Cfa007232

MapMan bin: Nutrient uptake > sulfur assimilation
Identifier: 25.2
Parent bin: Nutrient uptake
Child terms with annotated genes: Nutrient uptake > sulfur assimilation > sulfate assimilation (10); Nutrient uptake > sulfur assimilation > sulfite detoxification (1)
